Cellular respiration > oxidative phosphorylation > ATP synthase complex > assembly > chaperone (ATP11)
Oryza brachyantha, MapMan bin assignment (PLAZA 5.0)

Identifier: 2.4.6.3.2
Parent bin: Cellular respiration > oxidative phosphorylation > ATP synthase complex > assembly

Genes assigned to this bin (1):
- OB0073G10010
